A KEGG organism pathway
Organism: Komagataella phaffii (Eukaryotes > Fungi > Ascomycetes > Pichiomycetes)
Derived from the reference map by orthology, which does not show that the pathway is active here.

## Reactions
- D-erythro-3-Methylmalate <=> 2-Oxobutanoate. 2-Oxobutanoate + CO2 + NADH + H+ <=> D-erythro-3-Methylmalate + NAD+ (R00994, EC 1.1.1.85). Catalysed by 3-isopropylmalate dehydrogenase: PAS_chr3_0039.
- Pyruvate => (S)-2-Acetolactate. (S)-2-Acetolactate + CO2 <=> 2 Pyruvate (R00226, EC 2.2.1.6). Catalysed by acetolactate synthase I/II/III large subunit: PAS_chr4_0228; acetolactate synthase I/III small subunit: PAS_chr2-1_0864.

The pathway described above: C5-Branched dibasic acid metabolism - Komagataella phaffii
KEGG pathway ppa00660
Class: Metabolism > Carbohydrate metabolism
